One subsystem of 2792977.4 (emmamglass/bacterialvaginosis_interactions), a genome-scale metabolic model of Gardnerella piotii: 14 reactions and 14 genes.
The model file names no subsystems; reactions are grouped by the subsystem or pathway that their identifiers have in BiGG, VMH, KEGG or MetaCyc, so a group may be only a fragment of its pathway.
The model names genes by KEGG entries, such as exm:U719_06275. These are probably homologs, not this organism's own genes.

reaction | equation | compartment | EC | gene rule | PMID
L-Arogenate hydro-lyase (decarboxylating) | Pretyrosine + H+ => CO2 + L-Phenylalanine + H2O | cytosol | 4.2.1.51, 4.2.1.91 | exm:U719_06275 or vbr:A6E01_16510 or bbay:A4V04_08065 or gvh:HMPREF9231_0415 | -
ATP:shikimate 3-phosphotransferase | Shikimate + ATP <=> 3-phosphoshikimate + ADP + H+ | cytosol | 2.7.1.71 | gvg:HMPREF0421_21086 | -
3-Phosphoshikimate 1-Carboxyvinyltransferase | Phosphoenolpyruvate + 3-phosphoshikimate => Phosphate + 5-O--1-Carboxyvinyl-3-phosphoshikimate | cytosol | 2.5.1.19 | gvg:HMPREF0421_20573 | -
Chorismate Synthase | 5-O--1-Carboxyvinyl-3-phosphoshikimate => Phosphate + Chorismate | cytosol | 4.2.3.5 | gvh:HMPREF9231_0449 | -
Chorismate Mutase | Chorismate => Prephenate | cytosol | 5.4.99.5 | gvh:HMPREF9231_0415 or gvh:HMPREF9231_1339 | -
Prephenate Dehydratase | Prephenate + H+ => Phenylpyruvate + H2O + CO2 | cytosol | 4.2.1.51, 4.2.1.91 | exm:U719_06275 or vbr:A6E01_16510 or bbay:A4V04_08065 or gvh:HMPREF9231_0415 | -
Prephenate Dehydrogenase | NAD + Prephenate => NADH + CO2 + p-hydroxyphenylpyruvate | cytosol | 1.3.1.12 | gvg:HMPREF0421_21121 | -
Shikimate 5-Dehydrogenase | NADP + Shikimate <=> 3-Dehydroshikimate + NADPH + H+ | cytosol | 1.1.1.25, 1.1.1.282 | gvh:HMPREF9231_0799 | -
3-DEHYDROQUINATE-DEHYDRATASE-RXN | 5-Dehydroquinate <=> H2O + 3-Dehydroshikimate | cytosol | 4.2.1.10 | gvh:HMPREF9231_0451 | -
Dahpsyn-Rxn.N | H2O + Phosphoenolpyruvate + D-Erythrose4-phosphate => Phosphate + DAHP | cytosol | 2.5.1.54, 4.1.2.15 | gvg:HMPREF0421_20347 | -
3-Dehydroquinate-Synthase-Rxn.D | DAHP => 5-Dehydroquinate + Phosphate | cytosol | 4.2.3.4 | gvg:HMPREF0421_21086 | -
ANPRT | Anthranilate + PRPP => PPi + H+ + N-5-phosphoribosyl-anthranilate | cytosol | 2.4.2.18 | daa:AKL17_1428 | -
Pra Isomerase | N-5-phosphoribosyl-anthranilate <=> 1-(2-carboxyphenylamino)-1-deoxyribulose 5-phosphate | cytosol | 5.3.1.24 | arf:AR1Y2_1678 | -
1-(2-Carboxyphenylamino)-1-Deoxy-D-Ribulose-5-Phosphate Carboxy-Lyase(Cyclizing) | 1-(2-carboxyphenylamino)-1-deoxyribulose 5-phosphate + H+ => Indoleglycerol phosphate + H2O + CO2 | cytosol | 4.1.1.48 | - | -

Subsystem: Phenylalanine, tyrosine and tryptophan biosynthesis